One subsystem of KBase model GCF_000737515.1, a genome-scale metabolic model of Hymenobacter sp. APR13: 52 reactions and 32 genes.
The model file names no subsystems; reactions are grouped by the subsystem or pathway that their identifiers have in BiGG, VMH, KEGG or MetaCyc, so a group may be only a fragment of its pathway.

1. ADNt2r
   H+ [extracellular space] + Adenosine [extracellular space] <=> H+ [cytosol] + Adenosine [cytosol]
   Genes: N008_RS05280

2. Lead (Pb+2) ABC transporter
   H2O [cytosol] + ATP [cytosol] + Pb [cytosol] => ADP [cytosol] + Phosphate [cytosol] + H+ [cytosol] + Pb [extracellular space]
   Genes: N008_RS17930 and N008_RS22015 and N008_RS20665 and N008_RS01745 and N008_RS19860 and N008_RS08645 and N008_RS19865 and N008_RS20670 and N008_RS22075

3. arsenobetaine transport in via proton symport
   H+ [extracellular space] + ARSENOBETAINE [extracellular space] <=> H+ [cytosol] + ARSENOBETAINE [cytosol]
   Genes: N008_RS08020

4. oligopeptide-transporting ATPase, EC 3.6.3.23, 3.A.1.5.-
   H2O [cytosol] + ATP [cytosol] + L-alanylglycine [extracellular space] => ADP [cytosol] + Phosphate [cytosol] + H+ [cytosol] + L-alanylglycine [cytosol]
   Genes: N008_RS01050 or N008_RS08040 or N008_RS13525

5. deoxyuridine transport in via proton symport
   H+ [extracellular space] + Deoxyuridine [extracellular space] <=> H+ [cytosol] + Deoxyuridine [cytosol]
   Genes: N008_RS05280

6. Dipeptide transport via ABC system (ala-thr), EC 3.A.1.5.-
   H2O [cytosol] + ATP [cytosol] + ala-L-Thr-L [extracellular space] => ADP [cytosol] + Phosphate [cytosol] + H+ [cytosol] + ala-L-Thr-L [cytosol]
   Genes: N008_RS01050 or N008_RS08040 or N008_RS13525

7. phosphate ABC transporter permease protein
   PPi [cytosol] + H+ [cytosol] => PPi [extracellular space] + H+ [extracellular space]
   Genes: N008_RS08075

8. Dipeptide transport via ABC system (ala-glu), EC 3.A.1.5.-
   H2O [cytosol] + ATP [cytosol] + ala-L-glu-L [extracellular space] => ADP [cytosol] + Phosphate [cytosol] + H+ [cytosol] + ala-L-glu-L [cytosol]
   Genes: N008_RS01050 or N008_RS08040 or N008_RS13525

9. INSt2r
   H+ [extracellular space] + Inosine [extracellular space] <=> H+ [cytosol] + Inosine [cytosol]
   Genes: N008_RS05280

10. Transport of cytidine, extracellular
   H+ [extracellular space] + Cytidine [extracellular space] <=> H+ [cytosol] + Cytidine [cytosol]
   Genes: N008_RS05280

11. Transport of thymidine, extracellular
   H+ [extracellular space] + Thymidine [extracellular space] <=> H+ [cytosol] + Thymidine [cytosol]
   Genes: N008_RS05280

12. oligopeptide-transporting ATPase, EC 3.6.3.23, 3.A.1.5.-
   H2O [cytosol] + ATP [cytosol] + Cys-Gly [extracellular space] => ADP [cytosol] + Phosphate [cytosol] + H+ [cytosol] + Cys-Gly [cytosol]
   Genes: N008_RS01050 or N008_RS08040 or N008_RS13525

13. Ammonia transport via diffusion
   NH3 [extracellular space] <=> NH3 [cytosol]
   Genes: N008_RS04415

14. oligopeptide-transporting ATPase, EC 3.6.3.23, 3.A.1.5.-
   H2O [cytosol] + ATP [cytosol] + Gly-Met [extracellular space] => ADP [cytosol] + Phosphate [cytosol] + H+ [cytosol] + Gly-Met [cytosol]
   Genes: N008_RS01050 or N008_RS08040 or N008_RS13525

15. cytochrome oxidase bo3 (ubiquinol-8: 2.5 protons)
   0.5 O2 [cytosol] + 2.5 H+ [cytosol] + Ubiquinol-8 [cytosol] => H2O [cytosol] + 2.5 H+ [extracellular space] + Ubiquinone-8 [cytosol]
   Genes: N008_RS01995

16. Transport of deoxyadenosine, extracellular
   H+ [extracellular space] + Deoxyadenosine [extracellular space] <=> H+ [cytosol] + Deoxyadenosine [cytosol]
   Genes: N008_RS05280

17. oligopeptide-transporting ATPase, EC 3.6.3.23, 3.A.1.5.-
   H2O [cytosol] + ATP [cytosol] + ala-L-asp-L [extracellular space] => ADP [cytosol] + Phosphate [cytosol] + H+ [cytosol] + ala-L-asp-L [cytosol]
   Genes: N008_RS01050 or N008_RS08040 or N008_RS13525

18. Transport of deoxycytidine, extracellular
   H+ [extracellular space] + Deoxycytidine [extracellular space] <=> H+ [cytosol] + Deoxycytidine [cytosol]
   Genes: N008_RS05280

19. Gly-Phe ABC transporters, EC 3.A.1.5.-
   H2O [cytosol] + ATP [cytosol] + Gly-Phe [extracellular space] => ADP [cytosol] + Phosphate [cytosol] + H+ [cytosol] + Gly-Phe [cytosol]
   Genes: N008_RS01050 or N008_RS08040 or N008_RS13525

20. Gly-Cys ABC transporters, EC 3.A.1.5.-
   H2O [cytosol] + ATP [cytosol] + Gly-Cys [extracellular space] => ADP [cytosol] + Phosphate [cytosol] + H+ [cytosol] + Gly-Cys [cytosol]
   Genes: N008_RS01050 or N008_RS08040 or N008_RS13525

21. deoxyguanosine transport in via proton symport
   H+ [extracellular space] + Deoxyguanosine [extracellular space] <=> H+ [cytosol] + Deoxyguanosine [cytosol]
   Genes: N008_RS05280

22. oligopeptide-transporting ATPase, EC 3.6.3.23, 3.A.1.5.-
   H2O [cytosol] + ATP [cytosol] + Gly-Gln [extracellular space] => ADP [cytosol] + Phosphate [cytosol] + H+ [cytosol] + Gly-Gln [cytosol]
   Genes: N008_RS01050 or N008_RS08040 or N008_RS13525

23. deoxyinosine transport in via proton symport
   H+ [extracellular space] + Deoxyinosine [extracellular space] <=> H+ [cytosol] + Deoxyinosine [cytosol]
   Genes: N008_RS05280

24. ATP phosphohydrolase (vitamin B12-importing), EC 3.6.3.33
   H2O [cytosol] + ATP [cytosol] + Vitamin B12r [extracellular space] => ADP [cytosol] + Phosphate [cytosol] + H+ [cytosol] + Vitamin B12r [cytosol]
   Genes: N008_RS13895

25. Inorganic phosphate transporter, EC 2.A.20.-.-
   Phosphate [cytosol] + H+ [cytosol] => Phosphate [extracellular space] + H+ [extracellular space]
   Genes: N008_RS08075

26. ZN2t4
   Zn2+ [cytosol] + H+ [extracellular space] + K+ [extracellular space] <=> Zn2+ [extracellular space] + H+ [cytosol] + K+ [cytosol]
   Genes: N008_RS06620 and N008_RS20875

27. Gly-Try ABC transporters, EC 3.A.1.5.-
   H2O [cytosol] + ATP [cytosol] + Gly-Tyr [extracellular space] => ADP [cytosol] + Phosphate [cytosol] + H+ [cytosol] + Gly-Tyr [cytosol]
   Genes: N008_RS01050 or N008_RS08040 or N008_RS13525

28. Proton sodium antiport
   H+ [cytosol] + Na+ [extracellular space] <=> H+ [extracellular space] + Na+ [cytosol]
   Genes: N008_RS11850 or N008_RS07075 or N008_RS07075

29. Glycine betaine transport via proton symport, reversible, EC 2.A.1.6.-
   H+ [extracellular space] + BET [extracellular space] <=> H+ [cytosol] + BET [cytosol]
   Genes: N008_RS08020

30. cobalt transport in/out via permease (no H+)
   Co2+ [cytosol] <=> Co2+ [extracellular space]
   Genes: N008_RS18975 and N008_RS06800

31. Guanosine ion-coupled transport
   H+ [extracellular space] + Guanosine [extracellular space] <=> H+ [cytosol] + Guanosine [cytosol]
   Genes: N008_RS05280

32. chlorideion transport out via diffusion
   Cl- [cytosol] <=> Cl- [extracellular space]
   Genes: N008_RS02035 and N008_RS16030

33. Transport of a-ketoglutarate, extracellular, EC 2.A.1.6.-
   2-Oxoglutarate [extracellular space] + H+ [extracellular space] <=> 2-Oxoglutarate [cytosol] + H+ [cytosol]
   Genes: N008_RS17255

34. oligopeptide-transporting ATPase, EC 3.6.3.23, 3.A.1.5.-
   H2O [cytosol] + ATP [cytosol] + Ala-Leu [extracellular space] => ADP [cytosol] + Phosphate [cytosol] + H+ [cytosol] + Ala-Leu [cytosol]
   Genes: N008_RS01050 or N008_RS08040 or N008_RS13525

35. cadminum transport out via antiport
   H+ [extracellular space] + K+ [extracellular space] + Cd2+ [cytosol] <=> H+ [cytosol] + K+ [cytosol] + Cd2+ [extracellular space]
   Genes: N008_RS06620 and N008_RS20875

36. oligopeptide-transporting ATPase, EC 3.6.3.23
   H2O [cytosol] + ATP [cytosol] + gly-asp-L [extracellular space] => ADP [cytosol] + Phosphate [cytosol] + H+ [cytosol] + gly-asp-L [cytosol]
   Genes: N008_RS01050 or N008_RS08040 or N008_RS13525

37. Dipeptide transport via ABC system (gly-pro-L), EC 3.A.1.5.-
   H2O [cytosol] + ATP [cytosol] + gly-pro-L [extracellular space] => ADP [cytosol] + Phosphate [cytosol] + H+ [cytosol] + gly-pro-L [cytosol]
   Genes: N008_RS01050 or N008_RS08040 or N008_RS13525

38. sulfate transport in via proton symport, EC 2.A.53.-.-
   Sulfate [extracellular space] + H+ [extracellular space] <=> Sulfate [cytosol] + H+ [cytosol]
   Genes: N008_RS15260 and N008_RS01430

39. cytochrome-c oxidase (H+/e- = 2), EC 1.9.3.1
   0.5 O2 [cytosol] + 6 H+ [cytosol] + 2 Cytochrome c2+ [cytosol] <=> H2O [cytosol] + 4 H+ [extracellular space] + 2 Cytochrome c3+ [cytosol]
   Genes: N008_RS13205 and N008_RS13210

40. Gly-Leu ABC transporters, EC 3.A.1.5.-
   H2O [cytosol] + ATP [cytosol] + Gly-Leu [extracellular space] => ADP [cytosol] + Phosphate [cytosol] + H+ [cytosol] + Gly-Leu [cytosol]
   Genes: N008_RS01050 or N008_RS08040 or N008_RS13525

41. O2 transport via diffusion
   O2 [extracellular space] <=> O2 [cytosol]

42. Vitamin ABC transport
   H2O [cytosol] + ATP [cytosol] + Vitamin B12 [extracellular space] => ADP [cytosol] + Phosphate [cytosol] + H+ [cytosol] + Vitamin B12 [cytosol]
   Genes: N008_RS13895

43. Dipeptide transport via ABC system (gly-glu)
   H2O [cytosol] + ATP [cytosol] + gly-glu-L [extracellular space] => ADP [cytosol] + Phosphate [cytosol] + H+ [cytosol] + gly-glu-L [cytosol]
   Genes: N008_RS01050 or N008_RS08040 or N008_RS13525

44. oligopeptide-transporting ATPase, EC 3.6.3.23, 3.A.1.5.-
   H2O [cytosol] + ATP [cytosol] + Ala-Gln [extracellular space] => ADP [cytosol] + Phosphate [cytosol] + H+ [cytosol] + Ala-Gln [cytosol]
   Genes: N008_RS01050 or N008_RS08040 or N008_RS13525

45. Dipeptide transport via ABC system (met-ala), EC 3.A.1.5.-
   H2O [cytosol] + ATP [cytosol] + met-L-ala-L [extracellular space] => ADP [cytosol] + Phosphate [cytosol] + H+ [cytosol] + met-L-ala-L [cytosol]
   Genes: N008_RS01050 or N008_RS08040 or N008_RS13525

46. Dipeptide transport via ABC system (gly-asn), EC 3.A.1.5.-
   H2O [cytosol] + ATP [cytosol] + gly-asn-L [extracellular space] => ADP [cytosol] + Phosphate [cytosol] + H+ [cytosol] + gly-asn-L [cytosol]
   Genes: N008_RS01050 or N008_RS08040 or N008_RS13525

47. oligopeptide-transporting ATPase, EC 3.6.3.23, 3.A.1.5.-
   H2O [cytosol] + ATP [cytosol] + Ala-His [extracellular space] => ADP [cytosol] + Phosphate [cytosol] + H+ [cytosol] + Ala-His [cytosol]
   Genes: N008_RS01050 or N008_RS08040 or N008_RS13525

48. CO2 transporter via diffusion
   CO2 [extracellular space] <=> CO2 [cytosol]

49. Copper transport via ABC system
   H2O [cytosol] + ATP [cytosol] + Cu2+ [extracellular space] => ADP [cytosol] + Phosphate [cytosol] + Cu2+ [cytosol] + H+ [cytosol]
   Genes: N008_RS17930 and N008_RS22015 and N008_RS20665 and N008_RS01745 and N008_RS19860 and N008_RS08645 and N008_RS19865 and N008_RS20670 and N008_RS19980 and N008_RS22075

50. Copper-transporting ATPase, EC 3.6.3.-, 3.6.3.4, 3.A.3.-.-
   H2O [cytosol] + ATP [cytosol] + Cu2+ [cytosol] => ADP [cytosol] + Phosphate [cytosol] + Cu2+ [extracellular space] + H+ [cytosol]
   Genes: N008_RS17930 and N008_RS22015 and N008_RS20665 and N008_RS01745 and N008_RS19860 and N008_RS08645 and N008_RS19865 and N008_RS20670 and N008_RS19980 and N008_RS22075

51. Mg2+-importing ATPase, EC 3.6.3.2, 7.2.2.m
   H2O [cytosol] + ATP [cytosol] + Mg [extracellular space] => ADP [cytosol] + Phosphate [cytosol] + H+ [cytosol] + Mg [cytosol]

52. magnesium transport in/out via permease (no H+), EC 1.A.35.-.-
   Mg [cytosol] <=> Mg [extracellular space]
   Genes: N008_RS18975 and N008_RS06800

Subsystem: Transport